Fatty Acid Biosynthesis (PW453985)

Organism: Parasutterella excrementihominis YIT 11859
Category: Metabolic
Propagated by homology from PW000900

Reactions among these elements:
1. 3-Oxoacyl-[acyl-carrier protein] + Hydrogen Ion + NADPH => NADP + (3R)-3-Hydroxyacyl-[acyl-carrier protein] ; catalyst: 3-oxoacyl-[acyl-carrier-protein] reductase
2. 3-Oxoacyl-[acyl-carrier protein] + NADPH + Hydrogen Ion => (3R)-3-Hydroxyacyl-[acyl-carrier protein]  + NADPH; catalyst: 3-oxoacyl-[acyl-carrier-protein] reductase
3. 3-oxo-cis-Δ5-dodecenoyl-[acp]  + Hydrogen Ion + NADPH => NADP + a (3R)-hydroxy cis Δ5-dodecenoyl-[acp]; catalyst: 3-oxoacyl-[acyl-carrier-protein] reductase

Proteins:
Acetyl-coenzyme A carboxylase carboxyl transferase subunit alpha; Acetyl-coenzyme A carboxylase carboxyl transferase subunit beta; Biotin carboxyl carrier protein of acetyl-CoA carboxylase; Malonyl CoA-acyl carrier protein transacylase; 3-hydroxyacyl-[acyl-carrier-protein] dehydratase FabZ; Enoyl-[acyl-carrier-protein] reductase [NADH]; 3-oxoacyl-[acyl-carrier-protein] synthase 2; 3-oxoacyl-[acyl-carrier-protein] reductase; Pyruvate dehydrogenase

Genes in the diagram:
accA, accD, carB, HMPREF9439_00660, HMPREF9439_00523, fabH, fabZ, HMPREF9439_01442, HMPREF9439_00526, HMPREF9439_00524

Compounds and other labels in the diagram:
(3R)-3-Hydroxyacyl-[acyl-carrier protein] ; 2,3,4-saturated fatty acyl-[acp] ; 3-oxo-cis-Δ5-dodecenoyl-[acp] ; 3-Oxoacyl-[acyl-carrier protein]; a (3R)-hydroxy cis Δ5-dodecenoyl-[acp]; acetoacetyl-[acp]; Acetyl-CoA; Adenosine diphosphate; Adenosine triphosphate; a holo-[acyl-carrier protein]; a malonyl-[acp]; an (R)-3-hydroxydecanoyl-[acp] ; an acetyl-[acp]; a trans-Δ2-decenoyl-[acp] ; Carbon dioxide; cis-Δ3-decenoyl-ACP; cis-Δ5-dodecenoyl-[acp] ; Coenzyme A; Fatty acid; Hydrogen carbonate; Hydrogen Ion; Malonyl-CoA; NAD; NADH; NAD  H+; NADP; NADPH; Phosphate; trans-2-enoyl-[acyl-carrier protein]; trans-Δ3-cis-Δ5-dodecenoyl-[acp]; Water

Summary:
The fatty acid biosynthesis starts from acetyl-CoA reacting either with a holo-[acp] through a 3-oxoacyl-[acp] synthase 3 resulting in an acetyl-[acp] or react with hydrogen carbonate through an ATP driven acetyl-CoA carboxylase resulting in a malonyl-CoA. Malonyl-CoA reacts with a holo-acp] through a malonyl-CoA-ACP transacylase resulting in a malonyl-[acp]. This compound can react with a KASI protein resulting in an acetyl-[acp]. A malonyl-[acp] can also react with an acetyl-[acp] through KASI and KASII or with acetyl-CoA through a beta-ketoacyl-ACP synthase to produce an acetoacetyl-[acp]. An acetoacetyl-[acp] is also known as a 3-oxoacyl-[acp]. A 3-oxoacyl-[acp] is reduced through a NDPH mediated 3-oxoacyl-[acp] reductase resulting in a (3R)-3-hydroxyacyl-[acp] (R3 hydroxydecanoyl-[acp]) which can either join the fatty acid metabolism, be dehydrated by an 3R-hydroxymyristoyl-[acp] dehydratase to produce a trans-2-enoyl-[acp] or be dehydrated by a hydroxydecanoyl-[acp] to produce a trans-delta2 decenoyl-[acp]. Trans-2-enoyl-[acp] is reduced by a NADH driven enoyl-[acp] reductase resulting in a 2,3,4-saturated fatty acyl-[acp]. This product then reacts with malonyl-[acp] through KASI and KASII resulting in a holo-acyl carrier protein and a 3- oxoacyl-[acp]. Trans-delta2 decenoyl-[acp] reacts with a 3-hydroxydecanoyl-[acp] dehydrase producing a cis-delta 3-decenoyl-ACP. This product then reacts with KASI to produce a 3-oxo-cis-delta5-dodecenoyl-[acp], which in turn is reduced by a NADPH driven 3-oxoacyl-[acp] resulting in a 3R-hydroxy cis delta5-dodecenoyl-acp. This product is dehydrated by a (3R)-hydroxymyristoyl-[acp] dehydratase resulting in a trans-delta 3- cis-delta 5-dodecenoyl-[acp] which in turn is reduced by a NADH driven enoyl-[acp] reductase resulting in a cis-delta5-dodecenoyl-acp which becomes a metabolite of fatty acid metabolism